A KEGG organism pathway
Organism: Acanthaster planci (crown-of-thorns starfish) (Eukaryotes > Animals > other Deuterostomes > Echinoderms)
The steps and any description are KEGG's general ones. This genome's genes are matched to them by orthology.

## Reaction sequence 1
(1) L-Glutamate => 4-Aminobutanoate. L-Glutamate <=> 4-Aminobutanoate + CO2 (R00261, EC 4.1.1.15). Catalysed by glutamate decarboxylase: 110977380.
(2) 4-Aminobutanoate <=> Succinate semialdehyde. 4-Aminobutanoate + 2-Oxoglutarate <=> Succinate semialdehyde + L-Glutamate (R01648, EC 2.6.1.19). Catalysed by 4-aminobutyrate aminotransferase / (S)-3-amino-2-methylpropionate transaminase: 110980268, 110980372, 110981991.
(3) Succinate semialdehyde => Succinate. Succinate semialdehyde + NAD+ + H2O <=> Succinate + NADH + H+ (R00713, EC 1.2.1.24). Catalysed by succinate-semialdehyde dehydrogenase: 110989753.

## Further reactions
- L-Glutamate <=> Ammonia + 2-Oxoglutarate. L-Glutamate + NAD+ + H2O <=> 2-Oxoglutarate + Ammonia + NADH + H+ (R00243, EC 1.4.1.3). Catalysed by glutamate dehydrogenase (NAD(P)+): 110977568.
- L-Glutamine + 2-Oxoglutarate => L-Glutamate. 2 L-Glutamate + NAD+ <=> L-Glutamine + 2-Oxoglutarate + NADH + H+ (R00093, EC 1.4.1.14). Catalysed by glutamate synthase (NADH): 110978866.
- L-Glutamate <=> Ammonia + 2-Oxoglutarate. L-Glutamate + NADP+ + H2O <=> 2-Oxoglutarate + Ammonia + NADPH + H+ (R00248, EC 1.4.1.3). Catalysed by glutamate dehydrogenase (NAD(P)+): 110977568.
- L-Glutamate => L-Glutamine. ATP + L-Glutamate + Ammonia <=> ADP + Orthophosphate + L-Glutamine (R00253, EC 6.3.1.2). Catalysed by glutamine synthetase: glul (110975767).
- L-Glutamine => Ammonia + L-Glutamate. L-Glutamine + H2O <=> L-Glutamate + Ammonia (R00256, EC 3.5.1.2, 6.3.5.5). Catalysed by glutaminase: 110985761; carbamoyl-phosphate synthase / aspartate carbamoyltransferase / dihydroorotase: cad (110988169).
- Ammonia => Carbamoyl phosphate. 2 ATP + Ammonia + CO2 + H2O <=> 2 ADP + Orthophosphate + Carbamoyl phosphate (R00149, EC 6.3.4.16). Catalysed by carbamoyl-phosphate synthase (ammonia): cps1 (110989285).
- L-Glutamine => Carbamoyl phosphate. 2 ATP + L-Glutamine + HCO3- + H2O <=> 2 ADP + Orthophosphate + L-Glutamate + Carbamoyl phosphate (R00575, EC 6.3.5.5). Catalysed by carbamoyl-phosphate synthase / aspartate carbamoyltransferase / dihydroorotase: cad.
- 2-Oxoglutaramate => 2-Oxoglutarate. 2-Oxoglutaramate + H2O <=> 2-Oxoglutarate + Ammonia (R00269, EC 3.5.1.3). Catalysed by omega-amidase: nit2 (110980540).
- L-Glutamine => D-Glucosamine 6-phosphate. L-Glutamine + D-Fructose 6-phosphate <=> L-Glutamate + D-Glucosamine 6-phosphate (R00768, EC 2.6.1.16). Catalysed by glutamine---fructose-6-phosphate transaminase (isomerizing): 110985274.
- L-Glutamine => 5-Phosphoribosylamine. 5-Phosphoribosylamine + Diphosphate + L-Glutamate <=> L-Glutamine + 5-Phospho-alpha-D-ribose 1-diphosphate + H2O (R01072, EC 2.4.2.14). Catalysed by amidophosphoribosyltransferase: 110988625.
- (S)-1-Pyrroline-5-carboxylate <=> L-Glutamate. (S)-1-Pyrroline-5-carboxylate + NAD+ + 2 H2O <=> L-Glutamate + NADH + H+ (R00707, EC 1.2.1.88). Catalysed by 1-pyrroline-5-carboxylate dehydrogenase: 110979168.
- (S)-1-Pyrroline-5-carboxylate <=> L-Glutamate. (S)-1-Pyrroline-5-carboxylate + NADP+ + 2 H2O <=> L-Glutamate + NADPH + H+ (R00708, EC 1.2.1.88). Catalysed by 1-pyrroline-5-carboxylate dehydrogenase: 110979168.
- L-Alanine <=> Pyruvate. L-Alanine + 2-Oxoglutarate <=> Pyruvate + L-Glutamate (R00258, EC 2.6.1.2). Catalysed by alanine transaminase: 110981347.
- L-Alanine => Pyruvate. L-Alanine + Glyoxylate <=> Pyruvate + Glycine (R00369, EC 2.6.1.44). Catalysed by alanine-glyoxylate transaminase / (R)-3-amino-2-methylpropionate-pyruvate transaminase: agxt2 (110989783).
- 2-Oxosuccinamate => Oxaloacetate. 2-Oxosuccinamate + H2O <=> Oxaloacetate + Ammonia (R00348, EC 3.5.1.3). Catalysed by omega-amidase: nit2.
- L-Aspartate <=> Oxaloacetate. L-Aspartate + 2-Oxoglutarate <=> Oxaloacetate + L-Glutamate (R00355, EC 2.6.1.1). Catalysed by aspartate aminotransferase, cytoplasmic: got1 (110977055); aspartate aminotransferase, mitochondrial: got2 (110974732).
- L-Asparagine => L-Aspartate. L-Asparagine + H2O <=> L-Aspartate + Ammonia (R00485, EC 3.5.1.1). Catalysed by L-asparaginase / beta-aspartyl-peptidase: 110975190, asrgl1 (110979658).
- L-Aspartate <=> L-Asparagine. ATP + L-Aspartate + L-Glutamine + H2O <=> AMP + Diphosphate + L-Asparagine + L-Glutamate (R00578, EC 6.3.5.4). Catalysed by asparagine synthase (glutamine-hydrolysing): 110976124, 110976769.
- L-Aspartate => N6-(1,2-Dicarboxyethyl)-AMP. GTP + IMP + L-Aspartate <=> GDP + Orthophosphate + N6-(1,2-Dicarboxyethyl)-AMP (R01135, EC 6.3.4.4). Catalysed by adenylosuccinate synthase: 110983967.
- N6-(1,2-Dicarboxyethyl)-AMP => Fumarate. N6-(1,2-Dicarboxyethyl)-AMP <=> Fumarate + AMP (R01083, EC 4.3.2.2). Catalysed by adenylosuccinate lyase: 110980289.
- L-Aspartate => N-Carbamoyl-L-aspartate. Carbamoyl phosphate + L-Aspartate <=> Orthophosphate + N-Carbamoyl-L-aspartate (R01397, EC 2.1.3.2). Catalysed by carbamoyl-phosphate synthase / aspartate carbamoyltransferase / dihydroorotase: cad.
- L-Aspartate => N-(L-Arginino)succinate. ATP + L-Citrulline + L-Aspartate <=> AMP + Diphosphate + N-(L-Arginino)succinate (R01954, EC 6.3.4.5). Catalysed by argininosuccinate synthase: ass1 (110981564).
- N-(L-Arginino)succinate => Fumarate. N-(L-Arginino)succinate <=> Fumarate + L-Arginine (R01086, EC 4.3.2.1). Catalysed by argininosuccinate lyase: asl (110982317).

## Compounds on the reference map, across all species
Ammonia; Pyruvate; L-Glutamate; 2-Oxoglutarate; Oxaloacetate; L-Alanine; Succinate; L-Aspartate; L-Glutamine; Fumarate; L-Asparagine; Citrate; Carbamoyl phosphate; Succinate semialdehyde; 4-Aminobutanoate; D-Glucosamine 6-phosphate; D-Aspartate; N-Carbamoyl-L-aspartate; 2-Oxoglutaramate; N-Acetyl-L-aspartate; 2-Oxosuccinamate; 5-Phosphoribosylamine; N-(L-Arginino)succinate; N6-(1,2-Dicarboxyethyl)-AMP; (S)-1-Pyrroline-5-carboxylate; N-Acetylaspartylglutamate; beta-Citryl-L-glutamate; N-Acetylaspartylglutamylglutamate

This pathway is Alanine, aspartate and glutamate metabolism - Acanthaster planci (crown-of-thorns starfish).
KEGG pathway aplc00250
Class: Metabolism > Amino acid metabolism

## Modules complete in this genome
- GABA (gamma-Aminobutyrate) shunt (M00027)

## Related pathways
- Glycolysis / Gluconeogenesis; Citrate cycle (TCA cycle); Arginine biosynthesis; Purine metabolism; Pyrimidine metabolism; Glycine, serine and threonine metabolism; Arginine and proline metabolism; Histidine metabolism; beta-Alanine metabolism; D-Amino acid metabolism; Glutathione metabolism; Amino sugar and nucleotide sugar metabolism; Pyruvate metabolism; Glyoxylate and dicarboxylate metabolism; Butanoate metabolism; Nicotinate and nicotinamide metabolism; Pantothenate and CoA biosynthesis; Porphyrin metabolism; Nitrogen metabolism
